Type IV secretion system in Carboxydothermus hydrogenoformans Z-2901

Genome GCF_000012865.1 (Clostridia); 1 of 18 orthologous groups present.

- TraF, Type IV secretion/DNA transfer system protease TraF (COG4959): CHY_RS06320 (WP_011344268.1, 184 aa)
Not found in this genome: VirB1 (COG6031), VirB2 (COG3838), VirB3 (COG3702), VirB4 (COG3451), VirB5 (COG6032), VirB6 (COG3704), VirB7 (COG6033), VirB8 (COG3736), VirB9 (COG3504), VirB10 (COG2948), VirB11 (COG0630), VirD2 (COG3843), VirD4 (COG3505), VirJ (COG3946), TrbD (COG5268), TrbF (COG3701), TrbL (COG3846)
